Organism: Zea mays CML322
Source: MaizeGDB_E2P2_CML322 E2P2 pathway table (computationally predicted pathway/genome database)

Steps:
1. L-isoleucine + 2-oxoglutarate => L-glutamate + (3S)-3-methyl-2-oxopentanoate (EC 2.6.1.42)
   enzyme: branched-chain-amino-acid transaminase, encoded by Zm00025ab010180, Zm00025ab018540, Zm00025ab023780, Zm00025ab420010
2. (3S)-3-methyl-2-oxopentanoate + NAD+ + coenzyme A <=> 2-methylbutanoyl-CoA + NADH + CO2 (EC 1.2.1.25)
   no enzyme is linked to this step in the database
3. 2-methylbutanoyl-CoA + an oxidized electron-transfer flavoprotein + H+ => (E)-2-methylcrotonoyl-CoA + a reduced electron-transfer flavoprotein (EC 1.3.8.5)
   no enzyme is linked to this step in the database
4. (E)-2-methylcrotonoyl-CoA + H2O => (2S,3S)-3-hydroxy-2-methylbutanoyl-CoA (EC 4.2.1.17)
   enzyme: enoyl-CoA hydratase, encoded by Zm00025ab023940, Zm00025ab119350, Zm00025ab119420, Zm00025ab211400, Zm00025ab246640, Zm00025ab246650, Zm00025ab255650, Zm00025ab255660, Zm00025ab296730, Zm00025ab330390, Zm00025ab353320, Zm00025ab425450
5. NAD+ + (2S,3S)-3-hydroxy-2-methylbutanoyl-CoA => H+ + NADH + 2-methylacetoacetyl-CoA (EC 1.1.1.178)
   no enzyme is linked to this step in the database
6. 2-methylacetoacetyl-CoA + coenzyme A <=> propanoyl-CoA + acetyl-CoA (EC 2.3.1.16)
   enzyme: acetyl-CoA C-acyltransferase, encoded by Zm00025ab181710, Zm00025ab189430, Zm00025ab230820, Zm00025ab269650, Zm00025ab321380, Zm00025ab345700

Genes (22): Zm00025ab010180, Zm00025ab018540, Zm00025ab023780, Zm00025ab420010, Zm00025ab023940, Zm00025ab119350, Zm00025ab119420, Zm00025ab211400, Zm00025ab246640, Zm00025ab246650, Zm00025ab255650, Zm00025ab255660, Zm00025ab296730, Zm00025ab330390, Zm00025ab353320, Zm00025ab425450, Zm00025ab181710, Zm00025ab189430, Zm00025ab230820, Zm00025ab269650, Zm00025ab321380, Zm00025ab345700

Pathway name: L-isoleucine degradation I

Identifier: ILEUDEG-PWY
Pathway class: L-isoleucine Degradation
Linked pathways: propanoyl-CoA -> propanoyl CoA degradation I
Evidence in the reference record: computational

Summary (from the reference record of this pathway):
In plants the branched-chain amino acids, leucine, isoleucine and valine, can be broken down. The end products of the catabolic pathways, acetyl-CoA, propionyl-CoA and acetoacetate, enter the TCA cycle to generate energy. The branched-chain amino acids promote their own degradations, but only during seed germination, senescence, or under sugar starvation. It suggests the degradation pathways provide alternative carbon sources for the plant during severe conditions. In addition, the branched-chain amino acids and their derived alpha-keto acids are cytotoxic. Thus the degradation pathways may be an important detoxification mechanism to prevent their build-up. Degradation of the three branched-chain amino acids shares the same enzymes for the initial steps. All the Arabidopsis enzymes for leucine degradation have been detected in mitochondria [PMID 14764908], suggesting a mitochondrial location of the pathway. A few later step enzymes for isoleucine and valine degradation were not detected in this organelle. Rather, they were found in peroxisomes. It is possible that the degradation of isoleucine and valine spans mitochondria and peroxisomes in Arabidopsis [PMID 14764908]. In some other plants including mung bean and sunflower, isolated peroxisomes can convert labeled branched-chain amino acids to propionyl- and acetyl-CoAs. It indicates peroxisomes could be the sole location of branched-chain amino acid degradation pathways in certain species [PMID 16666252, 16667190].
